Arginine degradation

Organism: Trifolium pratense
Source: Plant Reactome R-TPR-1119289; GO: obsolete L-arginine catabolic process to proline via ornithine (GO:0010121)

Inferred computationally, by protein orthology, from the curated rice pathway; names of forms and residue numbers follow that pathway's proteins.

Parent pathway: Amino acid biosynthesis

Steps, following the curated links (steps without a link are placed after those that make their inputs):

Reaction 1: Conversion of arginine to ornithine
Reaction: H2O + L-Arg → Urea + L-Orn
Location: mitochondrial matrix
Catalysed by: Homologues of Arginase, arginase activity (EC 3.5.3.1)
Where:
  L-Arg = L-argininium(1+)
  L-Orn = L-ornithinium(1+)
  Homologues of Arginase = any of Tp57577_TGAC_v2_gene7597, Tp57577_TGAC_v2_gene7599
Leads to: step 2

Reaction 2: Conversion of ornithine to glutamate g-semialdehyde
Reaction: L-Orn + 2OG → L-Glu5S + L-Glu
Location: mitochondrial matrix
Catalysed by: Tp57577_TGAC_v2_gene13303, L-ornithine transaminase activity (EC 2.6.1.13)
Where:
  2OG = 2-oxoglutarate(2-)
  L-Glu5S = L-glutamic 5-semialdehyde zwitterion
  L-Glu = L-glutamate(1-)

Reaction 3: Conversion of P5C to L-Pro
Reaction: 1PYR-5COOH + NAD(P)H + H+ → L-Pro + NAD(P)+
Location: cytosol
Catalysed by: Tp57577_TGAC_v2_gene9312, pyrroline-5-carboxylate reductase activity (EC 1.5.1.2)
Where:
  1PYR-5COOH = (S)-1-pyrroline-5-carboxylate
  L-Pro = L-proline zwitterion

Reaction 4: Conversion of P5C to glutamate
Reaction: 1PYR-5COOH + NAD+ → NADH + H+ + L-Glu
Location: mitochondrial matrix
Catalysed by: Homologues of P5C dehydrogenase, L-glutamate gamma-semialdehyde dehydrogenase (NAD+) activity (EC 1.2.1.88)
Where:
  Homologues of P5C dehydrogenase = any of LOC123887148, LOC123913814

Participating genes (6): LOC123887148, LOC123913814, Tp57577_TGAC_v2_gene13303, Tp57577_TGAC_v2_gene7597, Tp57577_TGAC_v2_gene7599, Tp57577_TGAC_v2_gene9312